Organism: Sorghum bicolor
Source: SorghumBicolorCyc table of 20230103 (computationally predicted pathway/genome database)

Reactions in order:
1. an acyl-[acyl-carrier protein] + H2O => a fatty acid + a soluble [acyl-carrier protein] + H+ (EC 3.1.2.14)
   enzyme: acyl-[acp] thioesterase, encoded by Sobic.003G337500, Sobic.008G029200, Sobic.004G293800, Sobic.004G294000, Sobic.004G293900, Sobic.006G259300, Sobic.006G171900, Sobic.002G256800, Sobic.002G256900

Genes (9): Sobic.003G337500, Sobic.008G029200, Sobic.004G293800, Sobic.004G294000, Sobic.004G293900, Sobic.006G259300, Sobic.006G171900, Sobic.002G256800, Sobic.002G256900

The pathway described above is: acyl-[acyl-carrier protein] thioesterase pathway

Identifier: PWY-5142
Synonyms: acyl-ACP thioesterase pathway; acyl-[acp] thioesterase pathway
Pathway class: Fatty Acid and Lipid Biosynthesis
Linked pathways: a fatty acid -> long-chain fatty acid activation
Evidence in the reference record: computational

Summary (from the reference record of this pathway):
Acyl-ACP thioesterase releases free fatty acids from Acyl-ACPs, synthesized from de novo fatty acid biosynthesis (see fatty acid elongation -- saturated). The reaction terminates fatty acid biosynthesis. In plants, fatty acid biosynthesis occurs in the plastid and thus requires plastid-localized acyl-ACP thioesterases. The main products of acyl-ACP thioesterase are oleate (C18:0) and to a lesser extent palmitate (C16:0) in the vegetative tissues of all plants. The released free fatty acids are re-esterified to coenzyme A in the plastid envelope and exported out of plastid. There are two isoforms of acyl-ACP thioesterase, FatA and FatB. Substrate specificity of these isoforms determines the chain length and level of saturated fatty acids in plants. The highest activity of FatA is with C18:1-ACP. FatA has very low activities towards other acyl-ACPs when compared with C18:1-ACP. FatB has highest activity with C16:0-ACP. It also has significant high activity with C18:1-ACP, followed by C18:0-ACP and C16:1-ACP. Kinetics studies of FatA and FatB indicate that their substrate specificities with different acyl-ACPs came from the Kcat values, rather than from Km. Km values of the two isoforms with different substrates are similar, in the micromolar order. Domain swapping of FatA and FatB indicates the N-terminus of the isoforms determines their substrate specificities[PMID 12061798]. For those plants which predominantly accumulate medium-chain length saturated fatty acids in seeds, they evolved with specialized FatB and/or FatA thioesterases[PMID 11337402]. For example, laurate (12:0) is the predominant seed oil in coconut. Correspondingly, the medium-chain specific acyl-ACP thioesterase activity was detected in coconut seeds.
